A KEGG organism pathway
Organism: Lactobacillus johnsonii DPC 6026 (Prokaryotes > Bacteria > Bacilli > Lactobacillus)
Derived from the reference map by orthology, which does not show that the pathway is active here.

Reactions
- NADPH + Glutathione disulfide => NADP+ + Glutathione. 2 Glutathione + NADP+ <=> Glutathione disulfide + NADPH + H+ (R00115, EC 1.8.1.7). Catalysed by glutathione reductase (NADPH): LJP_0052.
- Cys-Gly => Glycine + L-Cysteine. Cys-Gly + H2O <=> L-Cysteine + Glycine (R00899, EC 3.4.11.2). Catalysed by aminopeptidase N: LJP_0637.
- R-S-Cysteinylglycine => S-Substituted L-cysteine + Glycine. R-S-Cysteinylglycine + H2O <=> S-Substituted L-cysteine + Glycine (R04951, EC 3.4.11.2). Catalysed by aminopeptidase N: LJP_0637.
- NADP+ => NADPH. 6-Phospho-D-gluconate + NADP+ <=> D-Ribulose 5-phosphate + CO2 + NADPH + H+ (R01528, EC 1.1.1.44). Catalysed by 6-phosphogluconate dehydrogenase: LJP_1789c.
- NADP+ => NADPH. beta-D-Glucose 6-phosphate + NADP+ <=> D-Glucono-1,5-lactone 6-phosphate + NADPH + H+ (R02736, EC 1.1.1.363, 1.1.1.49). Catalysed by glucose-6-phosphate 1-dehydrogenase: LJP_0456.
- L-Ornithine => Putrescine. L-Ornithine <=> Putrescine + CO2 (R00670, EC 4.1.1.17). Catalysed by ornithine decarboxylase: LJP_1781.

This pathway is Glutathione metabolism - Lactobacillus johnsonii DPC 6026.
KEGG pathway ljh00480
Class: Metabolism > Metabolism of other amino acids
